A KEGG organism pathway
Organism: Drosophila mojavensis (Eukaryotes > Animals > Insects > Diptera)
The steps and any description are KEGG's general ones. This genome's genes are matched to them by orthology.

[Genes]
  Dmoj_GI12770: uncharacterized protein, isoform
  Dmoj_GI14272: uncharacterized protein [K08770]
  Dmoj_GI21526: uncharacterized protein [K08770]
  Dmoj_GI16482: uncharacterized protein [K02927]
  Dmoj_GI10618: uncharacterized protein [K02977]
  Dmoj_GI21231: uncharacterized protein [K03178; EC 6.2.1.45]
  Dmoj_GI10362: uncharacterized protein [K10684; EC 6.2.1.45]
  Dmoj_GI11997: uncharacterized protein [K10685; EC 6.2.1.45]
  Dmoj_GI18642: uncharacterized protein [K10686; EC 6.2.1.64]
  Dmoj_GI22506: uncharacterized protein [K10573; EC 2.3.2.23]
  Dmoj_GI12257: uncharacterized protein [K06688; EC 2.3.2.23]

The pathway described above: Ubiquitin mediated proteolysis - Drosophila mojavensis
KEGG pathway dmo04120
Class: Genetic Information Processing > Folding, sorting and degradation
